Tricarboxylic acid cycle in Pseudomonas laurylsulfatiphila

Class: Carbohydrate metabolism. Proteins placed by automatic annotation (unreviewed entries).

Sub-pathway: succinate from succinyl-CoA (ligase route)
Step 1 of 1: succinate--CoA ligase (ADP-forming) (EC 6.2.1.5); succinate--CoA ligase (GDP-forming) (EC 6.2.1.4). Genes: sucC (CD175_17335, A0A2S6FKQ6), sucD (CD175_17330, A0A2S6FKS3)
  succinate + ATP + CoA = succinyl-CoA + ADP + phosphate [RHEA:17661]
  GTP + succinate + CoA = succinyl-CoA + GDP + phosphate [RHEA:22120]

Sub-pathway: fumarate from succinate (eukaryal route)
Step 1 of 1: succinate dehydrogenase (EC 1.3.5.1). Genes: CD175_17360 (A0A2S6FKW9)
  a quinone + succinate = fumarate + a quinol [RHEA:40523]

Sub-pathway: (S)-malate from fumarate
Step 1 of 1: fumarate hydratase (EC 4.2.1.2). Genes: aspA (CD175_25250, A0A2S6FF47), fumC (CD175_11030, A0A2S6FLL0)
  (S)-malate = fumarate + H2O [RHEA:12460]

Sub-pathway: oxaloacetate from (S)-malate (quinone route)
Step 1 of 1: malate dehydrogenase (quinone) (EC 1.1.5.4). Genes: mqo (CD175_14075, A0A2S6FN69), mqo (CD175_08900, A0A2S6FQA9)
  (S)-malate + a quinone = a quinol + oxaloacetate [RHEA:46012]

Sub-pathway: isocitrate from oxaloacetate
Step 1 of 2: citrate synthase (unknown stereospecificity) (EC 2.3.3.16); citrate (Si)-synthase (EC 2.3.3.1). Genes: gltA (CD175_17375, A0A2S6FKQ0)
  oxaloacetate + acetyl-CoA + H2O = citrate + CoA + H(+) [RHEA:16845]
Step 1 of 2: citrate synthase (unknown stereospecificity) (EC 2.3.3.16); citrate (Si)-synthase (EC 2.3.3.1); 2-methylcitrate synthase (EC 2.3.3.5). Genes: CD175_16590 (A0A2S6FKH7)
  oxaloacetate + acetyl-CoA + H2O = citrate + CoA + H(+) [RHEA:16845]
  propanoyl-CoA + oxaloacetate + H2O = (2S,3S)-2-methylcitrate + CoA + H(+) [RHEA:23780]
Step 2 of 2: aconitate hydratase (EC 4.2.1.3). Genes: acnA (CD175_16245, A0A2S6FK84)
  citrate = D-threo-isocitrate [RHEA:10336]
Step 2 of 2: aconitate hydratase (EC 4.2.1.3); 2-methylisocitrate dehydratase (EC 4.2.1.99). Genes: acnB (CD175_01535, A0A2S6FS51)
  citrate = D-threo-isocitrate [RHEA:10336]
  (2S,3R)-3-hydroxybutane-1,2,3-tricarboxylate = 2-methyl-cis-aconitate + H2O [RHEA:17941]

Not placed at a step:
Other members. Genes: sdhD (CD175_17365, A0A2S6FKR4)
